A KEGG organism pathway
Organism: Heliorestis convoluta (Prokaryotes > Bacteria > Clostridia > Heliorestis)
Projected from a reference pathway through KEGG orthologs, so not all of it need apply to this organism.

Reactions
- 2-Oxo-3-hydroxy-4-phosphobutanoate <=> O-Phospho-4-hydroxy-L-threonine. O-Phospho-4-hydroxy-L-threonine + 2-Oxoglutarate <=> 2-Oxo-3-hydroxy-4-phosphobutanoate + L-Glutamate (R05085, EC 2.6.1.52). Catalysed by phosphoserine aminotransferase: serC (FTV88_1732).
- D-Ribose 5-phosphate + D-Glyceraldehyde 3-phosphate + L-Glutamine => Pyridoxal phosphate. D-Ribose 5-phosphate + D-Glyceraldehyde 3-phosphate + L-Glutamine <=> Pyridoxal phosphate + L-Glutamate + 3 H2O + Orthophosphate (R10089, EC 4.3.3.6). Catalysed by pyridoxal 5'-phosphate synthase pdxS subunit: pdxS (FTV88_2441); pyridoxal 5'-phosphate synthase pdxT subunit: pdxT (FTV88_2442).
- O-Phospho-4-hydroxy-L-threonine => 4-Hydroxy-L-threonine. O-Phospho-4-hydroxy-L-threonine + H2O <=> 4-Hydroxy-L-threonine + Orthophosphate (R05086, EC 4.2.3.1). Catalysed by threonine synthase: thrC (FTV88_1645).
- Pyridoxal => Pyridoxal phosphate. ATP + Pyridoxal <=> ADP + Pyridoxal phosphate (R00174, EC 2.7.1.35). Catalysed by pyridoxine kinase: FTV88_1893.
- Pyridoxine => Pyridoxine phosphate. ATP + Pyridoxine <=> ADP + Pyridoxine phosphate (R01909, EC 2.7.1.35). Catalysed by pyridoxine kinase: FTV88_1893.
- Pyridoxamine => Pyridoxamine phosphate. ATP + Pyridoxamine <=> ADP + Pyridoxamine phosphate (R02493, EC 2.7.1.35). Catalysed by pyridoxine kinase: FTV88_1893.

This pathway is Vitamin B6 metabolism - Heliorestis convoluta.
KEGG pathway hcv00750
Class: Metabolism > Metabolism of cofactors and vitamins

Modules complete in this genome
- Pyridoxal phosphate biosynthesis, R5P + glyceraldehyde-3P + glutamine => pyridoxal-P (M00916)
